Pathway: Monobactam biosynthesis - Chryseobacterium balustinum
KEGG pathway cbp00261
Organism: Chryseobacterium balustinum (Prokaryotes > Bacteria > Bacteroidota > Chryseobacterium)
Genes are placed on KEGG's reference pathway by orthology. The organism may not use every step.
Only part of this genome's gene assignments is listed here.
Class: Metabolism > Biosynthesis of other secondary metabolites

Reactions
L-Aspartate => 4-Phospho-L-aspartate. ATP + L-Aspartate <=> ADP + 4-Phospho-L-aspartate (R00480, EC 2.7.2.4). Catalysed by aspartate kinase: EB354_15075.
Sulfate => Adenylyl sulfate. ATP + Sulfate <=> Diphosphate + Adenylyl sulfate (R00529, EC 2.7.7.4). Catalysed by sulfate adenylyltransferase subunit 1: EB354_12520; sulfate adenylyltransferase subunit 2: cysD (EB354_12525).
Pyruvate + L-Aspartate 4-semialdehyde => (2S,4S)-4-Hydroxy-2,3,4,5-tetrahydrodipicolinate. L-Aspartate 4-semialdehyde + Pyruvate <=> (2S,4S)-4-Hydroxy-2,3,4,5-tetrahydrodipicolinate + H2O (R10147, EC 4.3.3.7). Catalysed by 4-hydroxy-tetrahydrodipicolinate synthase: EB354_15860.
(2S,4S)-4-Hydroxy-2,3,4,5-tetrahydrodipicolinate => 2,3,4,5-Tetrahydrodipicolinate. 2,3,4,5-Tetrahydrodipicolinate + NAD+ + H2O <=> (2S,4S)-4-Hydroxy-2,3,4,5-tetrahydrodipicolinate + NADH + H+ (R04198, EC 1.17.1.8). Catalysed by 4-hydroxy-tetrahydrodipicolinate reductase: dapB (EB354_01875), EB354_10975.
(2S,4S)-4-Hydroxy-2,3,4,5-tetrahydrodipicolinate => 2,3,4,5-Tetrahydrodipicolinate. 2,3,4,5-Tetrahydrodipicolinate + NADP+ + H2O <=> (2S,4S)-4-Hydroxy-2,3,4,5-tetrahydrodipicolinate + NADPH + H+ (R04199, EC 1.17.1.8). Catalysed by 4-hydroxy-tetrahydrodipicolinate reductase: dapB, EB354_10975.

Other genes on the map
EB354_18665: aspartate-semialdehyde dehydrogenase [K00133; EC 1.2.1.11]
